One subsystem of EMBL GEMs Novosphingobium acidiphilum DSM 19966, a genome-scale metabolic model of Novosphingobium acidiphilum DSM 19966: 3 reactions and 2 genes.
The model file names no subsystems; reactions are grouped by the subsystem or pathway that their identifiers have in BiGG, VMH, KEGG or MetaCyc, so a group may be only a fragment of its pathway.

1. Acetoin dehydrogenase, EC 1.1.1.303
   NAD+ + R Acetoin -> H+ + NADH + Diacetyl  (cytosol)
   Genes: WP_028639292.1

2. Acetoin dehydrogenase
   NADP+ + R Acetoin -> H+ + NADPH + Diacetyl  (cytosol)
   Genes: WP_028639292.1

3. HCO3 equilibration reaction, EC 4.2.1.1
   CO2 + H2O <-> H+ + Bicarbonate  (cytosol)
   Genes: WP_028640190.1 (can also be spontaneous)

Genes: WP_028639292.1, WP_028640190.1

Subsystem: Butanoate metabolism